Organism: Pisum sativum
Source: MapMan bin assignment (PLAZA 5.0)

Genes assigned to this bin (3):
- Psat0s4552g0080
- Psat4g062600
- Psat4g140720

MapMan bin: Protein biosynthesis > ribosome biogenesis > large ribosomal subunit (LSU) > LSU processome > pre-60S ribosomal subunit nuclear assembly > assembly factor (RID3)
Identifier: 17.1.2.2.1.13
Parent bin: Protein biosynthesis > ribosome biogenesis > large ribosomal subunit (LSU) > LSU processome > pre-60S ribosomal subunit nuclear assembly
